L-phenylalanine degradation in Nicotiana sylvestris

Class: Amino-acid degradation. Proteins placed by automatic annotation (unreviewed entries).

Sub-pathway: acetoacetate and fumarate from L-phenylalanine
Step 6 of 6: fumarylacetoacetase (EC 3.7.1.2). Genes: LOC104210487 (A0A1U7UNH4)
  4-fumarylacetoacetate + H2O = acetoacetate + fumarate + H(+) [RHEA:10244]
